# Protein homeostasis > proteolysis > metallopeptidase activities > FtsH endopeptidase activities > FtsH mitochondrial protease complexes > FtsH3/10 matrix-AAA protease heterodimers > component Fts3/10

Organism: Panicum hallii
Source: MapMan bin assignment (PLAZA 5.0)

Genes assigned to this bin (2):
- Pahal.3G252700
- Pahal.5G094000

Identifier: 19.4.5.8.1.2.1
Parent bin: Protein homeostasis > proteolysis > metallopeptidase activities > FtsH endopeptidase activities > FtsH mitochondrial protease complexes > FtsH3/10 matrix-AAA protease heterodimers
